Receptor: NRAMP1
Organism: Arabidopsis thaliana
Protein name: Metal transporter Nramp1

Ligands in cell-cell communication lists:
- AT3G21960: listed by PlantPhoneDB; from STRING